Pathway: Acarbose and validamycin biosynthesis - Maricurvus nonylphenolicus
KEGG pathway mny00525
Organism: Maricurvus nonylphenolicus (Prokaryotes > Bacteria > other Gammaproteobacteria > Maricurvus)
The steps and any description are KEGG's general ones. This genome's genes are matched to them by orthology.
Only part of this genome's gene assignments is listed here.
Class: Metabolism > Biosynthesis of other secondary metabolites

Reactions
- D-Glucose 1-phosphate => dTDP-glucose. dTTP + D-Glucose 1-phosphate <=> Diphosphate + dTDP-glucose (R02328, EC 2.7.7.24). Catalysed by glucose-1-phosphate thymidylyltransferase: rfbA (R50073_01830).
- dTDP-glucose => dTDP-4-oxo-6-deoxy-D-glucose. dTDP-glucose <=> dTDP-4-oxo-6-deoxy-D-glucose + H2O (R06513, EC 4.2.1.46). Catalysed by dTDP-glucose 4,6-dehydratase: rffG (R50073_01840).
